L-arginine biosynthesis in Acaryochloris marina MBIC11017

Class: Amino-acid biosynthesis. Proteins placed by automatic annotation (unreviewed entries).

Sub-pathway: N(2)-acetyl-L-ornithine from L-glutamate
Step 1 of 4: amino-acid N-acetyltransferase (EC 2.3.1.1); glutamate N-acetyltransferase (EC 2.3.1.35). Genes: argJ (AM1_1094, B0C1W7)
  L-glutamate + acetyl-CoA = N-acetyl-L-glutamate + CoA + H(+) [RHEA:24292]
  N(2)-acetyl-L-ornithine + L-glutamate = N-acetyl-L-glutamate + L-ornithine [RHEA:15349]
Step 4 of 4: acetylornithine transaminase (EC 2.6.1.11). Genes: argD (AM1_1461, B0C7U8)
  N(2)-acetyl-L-ornithine + 2-oxoglutarate = N-acetyl-L-glutamate 5-semialdehyde + L-glutamate [RHEA:18049]

Sub-pathway: carbamoyl phosphate from bicarbonate
Step 1 of 1: carbamoyl-phosphate synthase (glutamine-hydrolyzing) (EC 6.3.5.5). Genes: carA (AM1_5193, B0C8K0)
  hydrogencarbonate + L-glutamine + 2 ATP + H2O = carbamoyl phosphate + L-glutamate + 2 ADP + phosphate + 2 H(+) [RHEA:18633]
  L-glutamine + H2O = L-glutamate + NH4(+) [RHEA:15889]
Step 1 of 1: carbamoyl-phosphate synthase (glutamine-hydrolyzing) (EC 6.3.5.5); carbamoyl-phosphate synthase (ammonia) (EC 6.3.4.16). Genes: carB (AM1_5413, B0CBW9)
  hydrogencarbonate + L-glutamine + 2 ATP + H2O = carbamoyl phosphate + L-glutamate + 2 ADP + phosphate + 2 H(+) [RHEA:18633]
  hydrogencarbonate + NH4(+) + 2 ATP = carbamoyl phosphate + 2 ADP + phosphate + 2 H(+) [RHEA:18029]

Sub-pathway: L-arginine from L-ornithine and carbamoyl phosphate
Step 1 of 3: ornithine carbamoyltransferase (EC 2.1.3.3). Genes: argF (AM1_5620, B0CF54)
  carbamoyl phosphate + L-ornithine = L-citrulline + phosphate + H(+) [RHEA:19513]
